MapMan bin: Protein biosynthesis > ribosome biogenesis > small ribosomal subunit (SSU) > SSU processome > pre-40S ribosomal subunit nuclear assembly > assembly factor (Rrp9/YAO1)
Species: Allium sativum
Database: MapMan bin assignment (PLAZA 5.0)
Identifier: 17.1.3.2.1.8
Parent bin: Protein biosynthesis > ribosome biogenesis > small ribosomal subunit (SSU) > SSU processome > pre-40S ribosomal subunit nuclear assembly

Genes assigned to this bin (1):
- Asa2G03438
